Organism: Chenopodium quinoa
Source: MapMan bin assignment (MapMan store resource 546)

M14-class (1):
aur62036871-ra

M14-class (2):
aur62026635-ra, aur62034891-ra

M28-class (7):
aur62033005-ra, aur62038657-ra, aur62024123-ra, aur62005606-ra, aur62007762-ra, aur62037115-ra, aur62002957-ra

MapMan bin: Protein homeostasis > proteolysis > metallopeptidase activities > carboxypeptidase activities
Identifier: 19.4.5.7
Parent bin: Protein homeostasis > proteolysis > metallopeptidase activities
Child terms with annotated genes: Protein homeostasis > proteolysis > metallopeptidase activities > carboxypeptidase activities > M14-class carboxypeptidase (1); Protein homeostasis > proteolysis > metallopeptidase activities > carboxypeptidase activities > M14-class carboxypeptidase (SOL) (2); Protein homeostasis > proteolysis > metallopeptidase activities > carboxypeptidase activities > M28-class carboxypeptidase (7)
